Organism: Halovulum dunhuangense. Proteins placed by automatic annotation (unreviewed entries).

Sub-pathway: AMP from ADP
Step 1 of 1: adenylate kinase (EC 2.7.4.3). Genes: adk (HMH01_05020, A0A849L0N0)
  AMP + ATP = 2 ADP [RHEA:12973]

Sub-pathway: AMP from adenine
Step 1 of 1: adenine phosphoribosyltransferase (EC 2.4.2.7). Genes: apt (HMH01_04700, A0A849L0E4)
  AMP + diphosphate = 5-phospho-alpha-D-ribose 1-diphosphate + adenine [RHEA:16609]

Pathway: AMP biosynthesis via salvage pathway (purine metabolism) in Halovulum dunhuangense.
